# Lipid metabolism > phytosterol biosynthesis > phytosterol C4-demethylation complex

Organism: Davidia involucrata
Source: MapMan bin assignment (PLAZA 5.0)

Lipid metabolism > phytosterol biosynthesis > phytosterol C4-demethylation complex > methylsterol monooxygenase component SMO1 (3):
- Dinv32374
- Dinv37756
- Dinv39070

Lipid metabolism > phytosterol biosynthesis > phytosterol C4-demethylation complex > methylsterol monooxygenase component SMO2 (4):
Dinv34300, Dinv17053, Dinv42997, Dinv43100

Lipid metabolism > phytosterol biosynthesis > phytosterol C4-demethylation complex > 3-beta hydroxysteroid dehydrogenase component CSD (4):
- Dinv16952
- Dinv44156
- Dinv05081
- Dinv29527

Lipid metabolism > phytosterol biosynthesis > phytosterol C4-demethylation complex > sterone ketoreductase component SKR (2):
- Dinv37009
- Dinv36452

Lipid metabolism > phytosterol biosynthesis > phytosterol C4-demethylation complex > scaffold protein component ERG28 (3):
- Dinv01222
- Dinv09524
- Dinv16062

Identifier: 5.5.2
Parent bin: Lipid metabolism > phytosterol biosynthesis
Child terms with annotated genes: Lipid metabolism > phytosterol biosynthesis > phytosterol C4-demethylation complex > methylsterol monooxygenase component SMO1 (3); Lipid metabolism > phytosterol biosynthesis > phytosterol C4-demethylation complex > methylsterol monooxygenase component SMO2 (4); Lipid metabolism > phytosterol biosynthesis > phytosterol C4-demethylation complex > 3-beta hydroxysteroid dehydrogenase component CSD (4); Lipid metabolism > phytosterol biosynthesis > phytosterol C4-demethylation complex > sterone ketoreductase component SKR (2); Lipid metabolism > phytosterol biosynthesis > phytosterol C4-demethylation complex > scaffold protein component ERG28 (3)
